Coenzyme F420 biosynthesis in Murinocardiopsis flavida

Class: Cofactor biosynthesis. Proteins placed by automatic annotation (unreviewed entries).

Member: phosphoenolpyruvate guanylyltransferase (EC 2.7.7.105). Genes: fbiD (CLV63_11422, A0A2P8DEG8)
  phosphoenolpyruvate + GTP + H(+) = enolpyruvoyl-2-diphospho-5'-guanosine + diphosphate [RHEA:30519]
